UDP-alpha-D-xylose biosynthesis in Winogradskyella jejuensis

Class: Nucleotide-sugar biosynthesis. Proteins placed by automatic annotation (unreviewed entries).

Other members. Genes: SAMN05444148_0983 (A0A1M5MSK9)
